S-adenosyl-L-methionine biosynthesis in Schleiferilactobacillus perolens DSM 12744

Class: Amino-acid biosynthesis. Proteins placed by automatic annotation (unreviewed entries).

Sub-pathway: S-adenosyl-L-methionine from L-methionine
Step 1 of 1: methionine adenosyltransferase (EC 2.5.1.6). Genes: metK (FD09_GL001629, A0A0R1MTP7)
  L-methionine + ATP + H2O = S-adenosyl-L-methionine + phosphate + diphosphate [RHEA:21080]
